Organism: Vaccinium macrocarpon
Source: MapMan bin assignment (PLAZA 5.0)

Genes assigned to this bin (2):
- vmacro18624
- vmacro21317

MapMan bin: Cell cycle organisation > mitosis and meiosis > chromosome segregation > centromere assembly and maintenance > chromosome passenger complex (CPC) > component BORR
Identifier: 13.3.2.2.1.3
Parent bin: Cell cycle organisation > mitosis and meiosis > chromosome segregation > centromere assembly and maintenance > chromosome passenger complex (CPC)
